RHO GTPases Activate WASPs and WAVEs

Organism: Xenopus tropicalis
Source: Reactome R-XTR-5663213

Inferred computationally, by protein orthology, from the curated human pathway; names of forms and residue numbers follow that pathway's proteins.

Part of: RHO GTPase Effectors

PMID: 24969695

Steps in order:

1. (WASPs, WAVE):G-actin:ARP2/3 binds F-actin
F-actin + WAVE2, WASP, N-WASP:ARP2/3 complex:G-actin → Mother filament:branching complex
Location: cytosol
Where:
  WAVE2, WASP, N-WASP:ARP2/3 complex:G-actin = complex of G-actin, ARP2/3 complex (ATP bound), WAVE2, WASP, N-WASP
  G-actin = complex of actg1, ATP
  ARP2/3 complex (ATP bound) = complex of ARPC1A, ACTR2:ATP, ARPC4, ARPC1B, ACTR3:ATP, ARPC5, ARPC2, Ghost homologue of ARPC3
  ACTR2:ATP = complex of Ghost homologue of ACTR2, ATP
  ACTR3:ATP = complex of ACTR3, ATP
  WAVE2, WASP, N-WASP = any of p-Y,S,T-WRC:IRSp53/58:RAC1:GTP:PIP3, p-Y-WRC:IRSp53/58:RAC1:GTP:PIP3
  p-Y,S,T-WRC:IRSp53/58:RAC1:GTP:PIP3 = complex of p-Y,S,T-WRC, PIP3, RAC1:GTP, BAIAP2
  p-Y,S,T-WRC = complex of Ghost homologue of BRK1, NCKAP1, p-ABI, NCKAP1L, p-Y,S,T-WAVE, CYFIP1,CYFIP2
  p-ABI = any of p-5S-ABI1, phospho-abi2
  p-5S-ABI1: with O-phospho-L-serine at 183, O-phospho-L-serine at 216, O-phospho-L-serine at 225, O-phospho-L-serine at 392, O-phospho-L-serine at 410
  phospho-abi2: with O-phospho-L-serine at 183, O-phospho-L-serine at 216, O-phospho-L-serine at 227, O-phospho-L-serine at 416
  p-Y,S,T-WAVE = any of phospho-wasf2 {O-phospho-L-serine at 343, O-phospho-L-threonine at 346, O4'-phospho-L-tyrosine at 150}, phospho-wasf1 {O4'-phospho-L-tyrosine at 151, O-phospho-L-serine, O-phospho-L-threonine}, phospho-wasf3 {O4'-phospho-L-tyrosine at 151, O-phospho-L-serine, O-phospho-L-threonine}
  CYFIP1,CYFIP2 = any of CYFIP1, CYFIP2
  PIP3 = 1-phosphatidyl-1D-myo-inositol 3,4,5-trisphosphate(7-)
  RAC1:GTP = complex of GTP, Ghost homologue of RAC1
  p-Y-WRC:IRSp53/58:RAC1:GTP:PIP3 = complex of p-Y-WRC, PIP3, RAC1:GTP, BAIAP2
  p-Y-WRC = complex of Ghost homologue of BRK1, NCKAP1, NCKAP1L, ABI, CYFIP1,CYFIP2, p-Y-WAVE
  ABI = any of ABI1, ABI2
  p-Y-WAVE = any of phospho-wasf2 {O4'-phospho-L-tyrosine at 150}, phospho-wasf1 {O4'-phospho-L-tyrosine at 151}, phospho-wasf3 {O4'-phospho-L-tyrosine at 151}
  Mother filament:branching complex = complex of F-actin, WAVE2, WASP, N-WASP:ARP2/3 complex:G-actin
PMID: 11231582, 16262445, 18391171, 11741539, 15040784, 9600938, 12743368, 17477841, 10801131, 21093244, 10878802
Leads to: step 2

2. Detachment of WASP/WAVE
Mother filament:branching complex → Mother filament:ARP2/3:actin:ADP + WAVE2, WASP, N-WASP
Location: cytosol
Where:
  Mother filament:ARP2/3:actin:ADP = complex of Actin:ADP, F-actin, ARP2/3 complex (ATP bound)
  Actin:ADP = complex of ADP, actg1
PMID: 12743368, 16880808
Leads to: step 3

3. Branching and elongation of mother and daughter filaments
3 G-actin + Mother filament:ARP2/3:actin:ADP → Mother filament:branching complex:daughter filament
Location: cytosol
Where:
  Mother filament:branching complex:daughter filament = complex of 2 F-actin, ARP2/3 complex (ATP bound)
PMID: 18391171, 15040784

4. ABL phosphorylates WAVEs
3 ATP [cytosol] + WRC:IRSp53/58:RAC1:GTP:PIP3 [plasma membrane] → 3 ADP [cytosol] + p-Y-WRC:IRSp53/58:RAC1:GTP:PIP3 [plasma membrane]
Enzyme or catalyst: ABL1 [cytosol], protein tyrosine kinase activity (EC 2.7.10.2)
Where:
  WRC:IRSp53/58:RAC1:GTP:PIP3 = complex of WAVE Regulatory Complex, PIP3, RAC1:GTP, BAIAP2
  WAVE Regulatory Complex = complex of Ghost homologue of BRK1, NCKAP1, NCKAP1L, ABI, CYFIP1,CYFIP2, WAVEs
  WAVEs = any of WASF2, WASF1, WASF3
PMID: 21107423, 15657136
Leads to: step 5

5. p-ERK phosphorylates WAVEs and ABI
8 ATP [cytosol] + p-Y-WRC:IRSp53/58:RAC1:GTP:PIP3 [plasma membrane] → 8 ADP [cytosol] + p-Y,S,T-WRC:IRSp53/58:RAC1:GTP:PIP3 [cytosol]
Enzyme or catalyst: p-T185,Y187 MAPK1 dimer [cytosol], protein serine/threonine kinase activity (EC 2.7.11.-)
Where:
  p-T185,Y187 MAPK1 dimer = complex of 2 p-T185,Y187-MAPK1 (mapk1)
  p-T185,Y187-MAPK1 (mapk1): with O-phospho-L-threonine at 185, O4'-phospho-L-tyrosine at 187
PMID: 17202194, 21107423, 15657136, 21419341

Members (19): abi1, abi2, abl1, actg1, actr3, arpc1a, arpc1b, arpc2, arpc4, arpc5, baiap2, cyfip1, cyfip2, mapk1, nckap1, nckap1l, wasf1, wasf2, wasf3